Organism: Cucumis sativus L.
Source: MapMan bin assignment (PLAZA 5.0)

ER export (30):
CsaV3_1G037990, CsaV3_1G039430, CsaV3_2G006970, CsaV3_2G007260, CsaV3_2G012310, CsaV3_2G013200, CsaV3_2G019710, CsaV3_3G002700, CsaV3_3G003260, CsaV3_3G012880, CsaV3_3G015830, CsaV3_3G018860, CsaV3_3G023130, CsaV3_3G023730, CsaV3_3G031890, CsaV3_3G041940, CsaV3_4G001160, CsaV3_4G031560, CsaV3_5G000990, CsaV3_5G003670, CsaV3_5G013310, CsaV3_5G025090, CsaV3_5G038230, CsaV3_6G006480, CsaV3_6G007090,
CsaV3_6G022460, CsaV3_6G037340, CsaV3_7G002450, CsaV3_7G029920, CsaV3_7G035380

Golgi-ER retrograde (37):
CsaV3_2G009280, CsaV3_7G033100, CsaV3_1G022910, CsaV3_6G015550, CsaV3_6G049970, CsaV3_3G029980, CsaV3_7G000230, CsaV3_6G052670, CsaV3_2G028800, CsaV3_6G008330, CsaV3_2G011590, CsaV3_6G002430, CsaV3_UNG097730, CsaV3_1G037360, CsaV3_2G014850, CsaV3_3G016130, CsaV3_1G032700, CsaV3_6G051080, CsaV3_4G035800, CsaV3_1G044960, CsaV3_5G024260, CsaV3_2G014650, CsaV3_5G037140, CsaV3_4G009360, CsaV3_4G027950,
CsaV3_7G007830, CsaV3_3G031230, CsaV3_3G026240, CsaV3_2G015140, CsaV3_4G028660, CsaV3_UNG227880, CsaV3_3G023160, CsaV3_7G023500, CsaV3_2G015150, CsaV3_6G013780, CsaV3_3G034710, CsaV3_6G051450

Post-Golgi (252):
CsaV3_3G019620, CsaV3_5G005360, CsaV3_5G008320, CsaV3_2G011340, CsaV3_6G039510, CsaV3_6G052920, CsaV3_6G009510, CsaV3_3G007340, CsaV3_3G035010, CsaV3_3G044490, CsaV3_4G002540, CsaV3_1G014040, CsaV3_1G011820, CsaV3_4G004990, CsaV3_3G015930, CsaV3_4G000370, CsaV3_1G044730, CsaV3_3G028850, CsaV3_6G046340, CsaV3_6G042070, CsaV3_3G031710, CsaV3_7G004120, CsaV3_2G011120, CsaV3_3G012630, CsaV3_1G028720,
CsaV3_3G045470, CsaV3_4G029820, CsaV3_3G000380, CsaV3_4G012110, CsaV3_6G036650, CsaV3_2G002220, CsaV3_6G006300, CsaV3_3G006490, CsaV3_2G011330, CsaV3_3G023750, CsaV3_6G048070, CsaV3_3G009610, CsaV3_7G021020, CsaV3_3G033670, CsaV3_1G046540, CsaV3_6G045650, CsaV3_5G033200, CsaV3_6G022210, CsaV3_7G006910, CsaV3_1G014440, CsaV3_2G013680, CsaV3_5G031710, CsaV3_1G040330, CsaV3_4G010530, CsaV3_5G030650,
CsaV3_2G001970, CsaV3_4G005000, CsaV3_4G033520, CsaV3_3G006540, CsaV3_7G033340, CsaV3_1G046470, CsaV3_5G008150, CsaV3_6G045290, CsaV3_5G014720, CsaV3_5G037670, CsaV3_1G004280, CsaV3_7G026600, CsaV3_3G002170, CsaV3_5G010620, CsaV3_7G002160, CsaV3_1G031580, CsaV3_3G023820, CsaV3_4G009100, CsaV3_3G011160, CsaV3_2G034570, CsaV3_6G038420, CsaV3_7G001110, CsaV3_5G010240, CsaV3_6G002780, CsaV3_5G031510,
CsaV3_1G007430, CsaV3_1G015390, CsaV3_4G030730, CsaV3_3G045340, CsaV3_6G000220, CsaV3_3G045840, CsaV3_3G042580, CsaV3_1G033100, CsaV3_5G027290, CsaV3_3G047380, CsaV3_1G024410, CsaV3_4G013350, CsaV3_3G004560, CsaV3_2G011400, CsaV3_6G008560, CsaV3_1G036840, CsaV3_2G031590, CsaV3_3G049890, CsaV3_1G043510, CsaV3_UNG172360, CsaV3_7G010050, CsaV3_5G037100, CsaV3_6G001890, CsaV3_4G026140, CsaV3_7G001880,
CsaV3_3G038050, CsaV3_6G017210, CsaV3_1G002730, CsaV3_6G037730, CsaV3_3G034560, CsaV3_3G035710, CsaV3_4G002040, CsaV3_3G033020, CsaV3_4G008100, CsaV3_1G037330, CsaV3_6G047940, CsaV3_4G002620, CsaV3_7G029670, CsaV3_1G012160, CsaV3_2G033530, CsaV3_3G027620, CsaV3_UNG237520, CsaV3_7G006190, CsaV3_2G017730, CsaV3_5G008330, CsaV3_6G041150, CsaV3_7G005760, CsaV3_3G010020, CsaV3_5G012940, CsaV3_3G045040,
CsaV3_3G030420, CsaV3_5G014120, CsaV3_4G037410, CsaV3_3G000260, CsaV3_1G017090, CsaV3_3G047800, CsaV3_3G038070, CsaV3_4G002260, CsaV3_7G030260, CsaV3_4G032190, CsaV3_2G008700, CsaV3_3G017070, CsaV3_3G022610, CsaV3_7G021710, CsaV3_3G015940, CsaV3_5G038260, CsaV3_6G002680, CsaV3_6G013030, CsaV3_3G001490, CsaV3_2G033270, CsaV3_6G052350, CsaV3_4G031940, CsaV3_UNG045320, CsaV3_2G021030, CsaV3_6G005500,
CsaV3_2G035110, CsaV3_1G005820, CsaV3_3G036220, CsaV3_1G014360, CsaV3_4G031470, CsaV3_3G002400, CsaV3_3G049570, CsaV3_6G004270, CsaV3_3G005320, CsaV3_4G004980, CsaV3_3G039660, CsaV3_1G015720, CsaV3_3G044920, CsaV3_5G031270, CsaV3_5G000240, CsaV3_5G008990, CsaV3_2G006850, CsaV3_2G033340, CsaV3_2G008090, CsaV3_4G033110, CsaV3_3G000310, CsaV3_5G006420, CsaV3_6G052200, CsaV3_6G053070, CsaV3_6G021780,
CsaV3_4G003850, CsaV3_7G023490, CsaV3_3G001690, CsaV3_1G046710, CsaV3_3G049140, CsaV3_6G034110, CsaV3_3G012770, CsaV3_3G035110, CsaV3_3G044370, CsaV3_6G050000, CsaV3_7G032310, CsaV3_4G026750, CsaV3_3G043950, CsaV3_6G001460, CsaV3_6G014610, CsaV3_5G036050, CsaV3_7G026710, CsaV3_7G034850, CsaV3_3G043100, CsaV3_2G008710, CsaV3_7G026630, CsaV3_3G046300, CsaV3_7G032670, CsaV3_4G036860, CsaV3_6G001590,
CsaV3_3G032290, CsaV3_2G017940, CsaV3_6G045420, CsaV3_5G008120, CsaV3_7G034220, CsaV3_1G004270, CsaV3_2G024640, CsaV3_6G030940, CsaV3_6G051990, CsaV3_1G039990, CsaV3_1G006710, CsaV3_7G008260, CsaV3_7G007850, CsaV3_5G015210, CsaV3_2G019400, CsaV3_2G016800, CsaV3_3G046450, CsaV3_3G033410, CsaV3_2G033380, CsaV3_7G003330, CsaV3_6G034540, CsaV3_5G017560, CsaV3_3G046310, CsaV3_7G002260, CsaV3_2G003070,
CsaV3_3G049290, CsaV3_2G034270, CsaV3_6G051030, CsaV3_4G033340, CsaV3_6G041140, CsaV3_6G000920, CsaV3_6G043530, CsaV3_4G024720, CsaV3_3G035400, CsaV3_5G014540, CsaV3_1G027860, CsaV3_2G004000, CsaV3_5G032370, CsaV3_5G002640, CsaV3_3G041240, CsaV3_2G035100, CsaV3_4G014930, CsaV3_2G002330, CsaV3_5G039590, CsaV3_7G025080, CsaV3_6G000250, CsaV3_6G046420, CsaV3_4G004290, CsaV3_3G046390, CsaV3_5G027040,
CsaV3_UNG049340, CsaV3_6G002110

Endocytic (58):
CsaV3_4G031000 CsaV3_3G000650 CsaV3_5G034180 CsaV3_6G035780 CsaV3_3G044060 CsaV3_6G052710 CsaV3_7G034540 CsaV3_3G036470 CsaV3_3G046000 CsaV3_6G002880 CsaV3_2G032250 CsaV3_5G029500 CsaV3_3G020580 CsaV3_1G030500 CsaV3_1G007200 CsaV3_6G047650 CsaV3_6G019000 CsaV3_2G001640 CsaV3_3G004820 CsaV3_5G010610 CsaV3_2G031010 CsaV3_7G033210 CsaV3_3G048660 CsaV3_2G015220 CsaV3_1G040030
CsaV3_5G035200 CsaV3_7G022130 CsaV3_6G003380 CsaV3_6G049840 CsaV3_3G004730 CsaV3_5G021820 CsaV3_2G007540 CsaV3_7G004330 CsaV3_1G006690 CsaV3_7G026810 CsaV3_1G002230 CsaV3_3G005220 CsaV3_6G003390 CsaV3_6G015070 CsaV3_1G045850 CsaV3_1G040780 CsaV3_4G027580 CsaV3_1G013580 CsaV3_3G001280 CsaV3_5G023080 CsaV3_6G031210 CsaV3_1G036500 CsaV3_UNG052420 CsaV3_3G033250 CsaV3_7G034960
CsaV3_4G030940 CsaV3_1G040140 CsaV3_6G013060 CsaV3_5G028640 CsaV3_6G040790 CsaV3_6G022530 CsaV3_3G045990 CsaV3_4G009920

Exocytic (43):
CsaV3_6G007810, CsaV3_4G002930, CsaV3_2G031330, CsaV3_5G006610, CsaV3_2G026060, CsaV3_1G006540, CsaV3_3G008620, CsaV3_3G039900, CsaV3_1G033630, CsaV3_1G038980, CsaV3_4G009180, CsaV3_6G036710, CsaV3_7G004190, CsaV3_3G030800, CsaV3_1G046570, CsaV3_6G022100, CsaV3_6G046790, CsaV3_3G001230, CsaV3_6G041090, CsaV3_5G024390, CsaV3_4G030590, CsaV3_7G033810, CsaV3_1G045240, CsaV3_1G036490, CsaV3_4G024610,
CsaV3_7G029390, CsaV3_3G018420, CsaV3_2G004520, CsaV3_5G005750, CsaV3_6G041080, CsaV3_7G024680, CsaV3_6G049760, CsaV3_5G035240, CsaV3_7G033850, CsaV3_3G035190, CsaV3_3G044820, CsaV3_2G008810, CsaV3_6G036110, CsaV3_1G009890, CsaV3_1G005990, CsaV3_6G004750, CsaV3_6G041070, CsaV3_1G009630

MapMan bin: Vesicle trafficking
Identifier: 22
Child terms with annotated genes: Vesicle trafficking > ER export trafficking (30); Vesicle trafficking > Golgi-ER retrograde trafficking (37); Vesicle trafficking > post-Golgi trafficking (252); Vesicle trafficking > endocytic trafficking (58); Vesicle trafficking > exocytic trafficking (43)
